One subsystem of EMBL GEMs Algoriphagus halophilus DSM 15292, a genome-scale metabolic model of Algoriphagus halophilus DSM 15292: 4 reactions and 3 genes.
The model file names no subsystems; reactions are grouped by the subsystem or pathway that their identifiers have in BiGG, VMH, KEGG or MetaCyc, so a group may be only a fragment of its pathway.

1. DCMP deaminase, EC 3.5.4.12
   DCMP + H+ + H2O ⇌ DUMP + Ammonium  (cytosol)
   Genes: WP_074224299.1

2. ITP:cytidine 5'-phosphotransferase, EC 2.7.1.48
   Cytidine + ITP → CMP + H+ + IDP  (cytosol)
   Genes: WP_074225522.1

3. Pyruvate kinase(5), EC 2.7.1.40
   H+ + IDP + Phosphoenolpyruvate → ITP + Pyruvate  (cytosol)
   Genes: WP_074223524.1

4. Uridine kinase (ITP:Uridine), EC 2.7.1.48
   ITP + Uridine → H+ + IDP + UMP  (cytosol)
   Genes: WP_074225522.1

Genes: WP_074224299.1, WP_074225522.1, WP_074223524.1

Subsystem: Pyrimidine metabolism